starch biosynthesis

Organism: Malus domestica
Source: MdomesticaCyc enzyme list, placed on PMN pathways by enzyme name (computationally predicted pathway/genome database)

Identifier: PWY-622
Pathway class: Glycogen and Starch Biosynthesis
Part of: superpathway of sucrose and starch metabolism I (non-photosynthetic tissue)
Linked pathways: 3-phospho-D-glycerate -> Calvin-Benson-Bassham cycle; β-D-fructofuranose 6-phosphate -> Calvin-Benson-Bassham cycle; starch -> starch degradation II
Expected taxonomic range: Rhodophyta; Cyanobacteriota; Viridiplantae
Evidence in the reference record: experimental
References: PMID 10929100, 18400487, 23393426, 18815382, 11208806, 21185717, 12239416

Summary (from the reference record of this pathway):
General Background Glycogen and starch, megadalton-sized glucose polymers, are the major reservoir of readily available energy and carbon compounds in most living organisms, ranging from archaea, eubacteria and yeasts, up to higher eukaryotes including plants and animals. Only parasites seem to lack enzymes for the metabolism of these compounds [PMID 12175798]. The linkages between the glucose units in glycogen are comprised of approximately 90% α-1,4 linkages, with the remainder being α-1,6 branch glucosyl linkages. The average chain length is about 12 to 14 glucose units. T he structure of starch in higher plants differs from that of glycogen in animals and bacteria in that amylopectin, a major component of starch, has a highly organized structure designated as tandem-cluster structure, in which the structural unit clusters are tandem-linked to form amylopectin molecules. The tandem-cluster structure of amylopectin is considered to be synthesized by concerted reactions catalyzed by three classes of enzymes, i.e. starch synthase, starch branching enzyme and starch debranching enzyme, each of which is composed of multiple isozymes having different contribution to the cluster structure. In contrast, it is generally accepted that glycogen can be synthesized by a single form of glycogen synthase and glycogen branching enzyme in animals and bacteria. Glycogen and starch synthases are classified in two large and distinct famillies: the mammalian and yeast enzymes utilize UDP-α-D-glucose as the glucosyl group donor (see glycogen biosynthesis), while bacterial and plant enzymes prefer ADP-α-D-glucose (see glycogen biosynthesis I (from ADP-D-Glucose) and starch biosynthesis). It has been reported that cyanobacteria synthesize glycogen while red algae produce floridean-starch with structure that is intermediate between starch and glycogen, and that green algae accumulate amylopectin-like polysaccharides. However, some cyanobacteria have distinct α-polyglucans (which were designated as semi-amylopectin), making them a transition point between glycogen and starch biosynthesis [PMID 15695453]. About This Pathway Starch is an α-glucan. Its counter part in animals is glycogen. There are two types of starch: amylose and amylopectin. Amylose contains up to several thousand α-glucosyl units linked almost exclusively in α(1->4) linkage with very few branches of α(1->6) linkage. Amylose accounts for 30% of starch. Amylopectin, on the other hand is a much more branched molecule and contains up to several million glucosyl residues. Amylopectin accounts for 70% of starch. Starch is synthesized in plastids, including chloroplasts in photosynthetic tissues and amyloplasts in non-photosynthetic tissues such as seeds, roots, and tubers. Starch synthesized in chloroplasts of photosynthetic tissues is degraded to hexoses during the dark period. The derived hexoses are exported to the cytosol and used in sucrose synthesis. But the majority of hexoses derived from starch degradation are converted to triose phosphate which is then transported to the cytosol for sucrose synthesis. Sucrose can be readily transported to non-photosynthetic tissues to support plant growth or for starch synthesis in amyloplasts. The starch biosynthesis pathway depicted here includes both chloroplast and amyloplast pathways. The starting point for chloroplast pathway is fructose-6-phosphate, a product of photosynthetic carbon fixation. The starting point for amyloplast pathway is glucose-1-phosphate, a product of sucrose degradation. Studies from potato, pea, and maize indicate that glucose-6-phosphate, in addition to glucose-1-phosphate, can be imported into the amyloplast and can serve as the starting point for starch biosynthesis [PMID 10929100].

Steps:
1. β-D-fructofuranose 6-phosphate <=> α-D-glucose 6-phosphate (EC 5.3.1.9; PGLUCISOM-RXN)
   enzyme: glucose-6-phosphate isomerase, encoded by MD08G1034600, MD08G1194100, MD15G1031400, MD15G1382200
2. D-glucopyranose 6-phosphate <=> α-D-glucopyranose 1-phosphate (EC 5.4.2.2; PHOSPHOGLUCMUT-RXN)
   enzyme: phosphoglucomutase, encoded by MD01G1108200, MD01G1192300, MD07G1174200, MD09G1257200, MD12G1100300, MD13G1021000, MD16G1022300, MD16G1023700, MD00G1003800
3. H+ + α-D-glucopyranose 1-phosphate + ATP => ADP-α-D-glucose + diphosphate (EC 2.7.7.27; GLUC1PADENYLTRANS-RXN)
   enzyme: glucose-1-phosphate adenylyltransferase, encoded by MD02G1000500, MD05G1014800, MD05G1063400, MD08G1027900, MD09G1133900, MD10G1072000, MD13G1186100, MD15G1023900, MD15G1142300, MD16G1186900, MD17G1122400, MD17G1122900
4. ADP-α-D-glucose + a (1→4)-α-D-glucan => ADP + a (1→4)-α-D-glucan (EC 2.4.1.21; GLYCOGENSYN-RXN)
   enzyme: glycogen synthase, encoded by MD01G1218000, MD05G1289400, MD05G1289600, MD05G1346500, MD05G1346900, MD05G1347400, MD07G1287700, MD09G1052000, MD10G1265500, MD10G1321600, MD10G1321800, MD13G1285500, MD16G1281800, MD00G1130900, MD01G1046500
5. a (1→4)-α-D-glucan => a (1,6)-α-D-glucosyl-(1,4)-α-glucan (EC 2.4.1.18; RXN-14371)
   enzyme: 1,4-alpha-glucan branching enzyme, encoded by MD08G1002300, MD11G1212700, MD12G1020600, MD14G1017700
6. n (1,6)-α-D-glucosyl-(1,4)-α-glucan + n H2O => n maltooligosaccharide + n (1,6)-α-D-glucosyl-(1,4)-α-glucan (EC 3.2.1.68; RXN-14380)
   enzyme: Isoamylase, encoded by MD03G1268800, MD08G1188900, MD11G1289600, MD13G1236000, MD15G1376800, MD16G1240700, MD16G1240800, MD16G1240900, MD16G1241000
7. n (1,6)-α-D-glucosyl-(1,4)-α-glucan => n amylopectin (RXN-14374; location: chloroplast stroma)
   no enzyme is linked to this step in the database
8. ADP-α-D-glucose + n (1→4)-α-D-glucan => ADP + n α-amylose (EC 2.4.1.242; RXN-14378)
   no enzyme is linked to this step in the database
   follows step 4
9. n α-amylose => n amylopectin (EC 2.4.1.18; RXN-14372)
   no enzyme is linked to this step in the database
10. n amylopectin + α-amylose => n starch (RXN-14373)
   no enzyme is linked to this step in the database
   follows step 8, 7

Genes (53): MD08G1034600, MD08G1194100, MD15G1031400, MD15G1382200, MD01G1108200, MD01G1192300, MD07G1174200, MD09G1257200, MD12G1100300, MD13G1021000, MD16G1022300, MD16G1023700, MD00G1003800, MD02G1000500, MD05G1014800, MD05G1063400, MD08G1027900, MD09G1133900, MD10G1072000, MD13G1186100, MD15G1023900, MD15G1142300, MD16G1186900, MD17G1122400, MD17G1122900, MD01G1218000, MD05G1289400, MD05G1289600, MD05G1346500, MD05G1346900, MD05G1347400, MD07G1287700, MD09G1052000, MD10G1265500, MD10G1321600, MD10G1321800, MD13G1285500, MD16G1281800, MD00G1130900, MD01G1046500, MD08G1002300, MD11G1212700, MD12G1020600, MD14G1017700, MD03G1268800, MD08G1188900, MD11G1289600, MD13G1236000, MD15G1376800, MD16G1240700, MD16G1240800, MD16G1240900, MD16G1241000
